Organism: Trifolium pratense
Source: MapMan bin assignment (PLAZA 5.0)

Subgroup 1 (1):
TPR.G19916

Subgroup 2 (2):
TPR.G19739, TPR.G26271

Subgroup 3 (1):
TPR.G20025

MapMan bin: RNA processing > RNA chaperone activities
Identifier: 16.7
Parent bin: RNA processing
Child terms with annotated genes: RNA processing > RNA chaperone activities > RNA chaperone (CSP) (1); RNA processing > RNA chaperone activities > RNA chaperone (RZ1) (2); RNA processing > RNA chaperone activities > RNA chaperone (LA/IRP2) (1)
